PpGpp biosynthesis in Niallia endozanthoxylica

Class: Purine metabolism. Proteins placed by automatic annotation (unreviewed entries).

Sub-pathway: ppGpp from GTP
Step 1 of 2: GTP diphosphokinase (EC 2.7.6.5). Genes: F4V44_11185 (A0A5J5HX31)
  GTP + ATP = guanosine 3'-diphosphate 5'-triphosphate + AMP [RHEA:22088]

Not placed at a step:
Other members. Genes: F4V44_06130 (A0A5J5I216), F4V44_02005 (A0A5J5I6J4)
